One subsystem of Gut microbiome atlas model msp_1091, a genome-scale metabolic model of unclassified Evtepia (metagenomic species pangenome msp_1091): 17 reactions.
The model file names no subsystems; reactions are grouped by the subsystem or pathway that their identifiers have in BiGG, VMH, KEGG or MetaCyc, so a group may be only a fragment of its pathway.

- Oxaloacetate + GTP + H+ -> CO2 + GDP + Phosphoenolpyruvate in the cytosol. GTP:oxaloacetate carboxy-lyase (transphosphorylating) (EC 4.1.1.32), no gene assigned.
- ADP + Phosphoenolpyruvate -> ATP + Pyruvate in the cytosol. ATP:pyruvate O2-phosphotransferase (EC 2.7.1.40), no gene assigned.
- Pyruvate + TPP + H+ -> CO2 + 2-Hydroxyethyl-ThPP in the cytosol. pyruvate:thiamin diphosphate acetaldehydetransferase (EC 1.2.4.1, 2.2.1.6, 4.1.1.1), no gene assigned.
- CoA + Pyruvate + 2 Oxidizedferredoxin -> CO2 + Acetyl-CoA + 2 H+ + 2 Reducedferredoxin in the cytosol. pyruvate:ferredoxin 2-oxidoreductase (CoA-acetylating) (EC 1.2.7.1), no gene assigned.
- 2-Phospho-D-glycerate <-> H2O + Phosphoenolpyruvate in the cytosol. 2-Phospho-D-glycerate hydro-lyase (EC 4.2.1.11), no gene assigned.
- Oxaloacetate + H+ + ITP -> CO2 + Phosphoenolpyruvate + IDP in the cytosol. ITP:oxaloacetate carboxy-lyase (transphosphorylating) (EC 4.1.1.32), no gene assigned.
- NAD + Ethanol <-> NADH + H+ + Acetaldehyde in the cytosol. Ethanol:NAD+ oxidoreductase (EC 1.1.1.1, 1.1.1.71), no gene assigned.
- H2O + NAD + Acetaldehyde -> NADH + Acetate + 2 H+ in the cytosol. Acetaldehyde:NAD+ oxidoreductase (EC 1.2.1.3, 1.2.1.5), no gene assigned.
- ATP + CoA + Acetate + H+ -> PPi + AMP + Acetyl-CoA in the cytosol. Acetate:CoA ligase (AMP-forming) (EC 6.2.1.1), no gene assigned.
- H2O + NADP + Acetaldehyde -> NADPH + Acetate + 2 H+ in the cytosol. Acetaldehyde:NADP+ oxidoreductase (EC 1.2.1.3, 1.2.1.5, 1.2.1.4), no gene assigned.
- Glucose-1-phosphate <-> D-glucose-6-phosphate in the cytosol. alpha-D-Glucose 1-phosphate 1,6-phosphomutase (EC 5.4.2.2, 5.4.2.5), no gene assigned.
- D-glucose-6-phosphate <-> beta-D-Glucose 6-phosphate in the cytosol. alpha-D-Glucose 6-phosphate ketol-isomerase (EC 5.1.3.15, 5.3.1.9), no gene assigned.
- beta-D-Glucose 6-phosphate <-> D-fructose-6-phosphate in the cytosol. beta-D-Glucose 6-phosphate ketol-isomerase (EC 5.3.1.9), no gene assigned.
- Glyceraldehyde3-phosphate <-> Glycerone-phosphate in the cytosol. D-Glyceraldehyde-3-phosphate ketol-isomerase (EC 5.3.1.1), no gene assigned.
- NAD + Phosphate + Glyceraldehyde3-phosphate <-> NADH + 1,3-Bisphospho-D-glycerate in the cytosol. D-Glyceraldehyde-3-phosphate:NAD+ oxidoreductase(phosphorylating) (EC 1.2.1.12, 1.2.1.13, 1.2.1.59), no gene assigned.
- ADP + 1,3-Bisphospho-D-glycerate -> ATP + H+ + 3-Phosphoglycerate in the cytosol. ATP:3-phospho-D-glycerate 1-phosphotransferase (EC 2.7.2.3), no gene assigned.
- 2-Phospho-D-glycerate <-> 3-Phosphoglycerate in the cytosol. 2-Phospho-D-glycerate 2,3-phosphomutase (EC 5.4.2.1, 5.4.2.4), no gene assigned.

Subsystem: Glycolysis / Gluconeogenesis